Organism: Musa acuminata
Source: MapMan bin assignment (PLAZA 5.0)

Genes assigned to this bin (1):
- Ma03_g15990

MapMan bin: Multi-process regulation > phosphatidylinositol and inositol phosphate system > degradation > 5-phosphatase activities > type-IV inositol-polyphosphate 5-phosphatase
Identifier: 27.5.2.4.3
Parent bin: Multi-process regulation > phosphatidylinositol and inositol phosphate system > degradation > 5-phosphatase activities
